Pathway: Selenocompound metabolism - Methylobacter arcticus
KEGG pathway maac00450
Organism: Methylobacter arcticus (Prokaryotes > Bacteria > other Gammaproteobacteria > Methylobacter)
Projected from a reference pathway through KEGG orthologs, so not all of it need apply to this organism.
Only part of this genome's gene assignments is listed here.
Class: Metabolism > Metabolism of other amino acids

Reactions:
- Selenate => Adenylyl selenate. ATP + Selenate <=> Diphosphate + Adenylyl selenate (R04929, EC 2.7.7.4). Catalysed by sulfate adenylyltransferase subunit 2: cysD (ABXJ76_02885), cysD (ABXJ76_05305).
